ecModel (Yeast-Species-GEMs, ec_Dekkera_bruxellensis_GEM): Reactions with no subsystem (part 3 of 19)
Organism: Brettanomyces bruxellensis
3295 reactions and 604 genes.

362. Cys-Gly metallodipeptidase DUG1 (EC 3.4.13.-) (Deficient in utilization of glutathione protein 1) (GSH degradosomal complex subunit DUG1) (r_4215)
   H2O + R-S-Cysteinylglycine -> L-glycine + S-Substituted L-cysteine  (cytoplasm)
   Genes: A0A3F2Y181_DEKBR
   Note: NOTES: added after new annotation (PR #142)

363. glutaminase (r_0475)
   H2O + L-glutamine -> ammonium + L-glutamate  (cytoplasm)
   Genes: A0A3F2XZJ0_DEKBR

364. L-glutamine transport (r_1197)
   H+ [vacuole] + L-glutamine [cytoplasm] -> H+ [cytoplasm] + L-glutamine [vacuole]
   Genes: A0A3F2XY75_DEKBR

365. L-glutamine transport (r_1892)
   L-glutamine [cytoplasm] -> L-glutamine [nucleus]

366. L-glutamine transport (reversible) (r_1892_REV)
   L-glutamine [nucleus] -> L-glutamine [cytoplasm]

367. L-glutamine transport (r_4615)
   L-glutamine [cytoplasm] -> L-glutamine [mitochondrion]
   Note: NOTES: added after Gapfilling (PR #185); MNXR100259

368. L-glutamine transport (reversible) (r_4615_REV)
   L-glutamine [mitochondrion] -> L-glutamine [cytoplasm]
   Note: NOTES: added after Gapfilling (PR #185); MNXR100259

369. L-glutamine transport (reversible) (r_1199_REV)
   H+ [cytoplasm] + L-glutamine [cytoplasm] -> H+ [extracellular] + L-glutamine [extracellular]
   Genes: A0A3F2XXY3_DEKBR or Dekkera_bruxellensis@Seq_3812 or A0A3F2Y349_DEKBR or A0A3F2Y139_DEKBR or A0A3F2Y1I5_DEKBR

370. L-glutamine transport (r_1199)
   H+ [extracellular] + L-glutamine [extracellular] -> H+ [cytoplasm] + L-glutamine [cytoplasm]
   Genes: A0A3F2XXY3_DEKBR or Dekkera_bruxellensis@Seq_3812 or A0A3F2Y349_DEKBR or A0A3F2Y139_DEKBR or A0A3F2Y1I5_DEKBR

371. Glutamyl-tRNA(Gln) amidotransferase subunit B, mitochondrial (Glu-AdT subunit B) (EC 6.3.5.-) (Cytochrome c oxidase assembly factor PET112) (No1) (r_4155No1)
   ATP [mitochondrion] + H2O [mitochondrion] + L-glutamyl-tRNA(Gln) [mitochondrion] + L-glutamine [mitochondrion] + 1.0443e-07 prot_A0A3F2Y9W9 [cytoplasm] -> ADP [mitochondrion] + 2 H+ [mitochondrion] + L-glutamate [mitochondrion] + phosphate [mitochondrion] + Gln-tRNA(Gln) [mitochondrion]
   Genes: A0A3F2Y9W9_DEKBR

372. uracil hydro-lyase (adding D-ribose 5-phosphate;pseudouridine-5'-phosphate-forming) (r_4641), EC 4.2.1.70
   uracil + aldehydo-D-ribose 5-phosphate -> H2O + pseudouridine 5'-phosphate  (cytoplasm)
   Genes: A0A3F2Y555_DEKBR

373. yUMP synthetase (reversible) (r_1095_REV), EC 5.4.99.-, 5.4.99.25, 5.4.99.44, 5.4.99.45
   H2O + pseudouridine 5'-phosphate -> ribose-5-phosphate + uracil  (cytoplasm)
   Genes: A0A3F2Y8I1_DEKBR or A0A3F2Y841_DEKBR or Dekkera_bruxellensis@Seq_2664

374. yUMP synthetase (r_1095), EC 5.4.99.-, 5.4.99.25, 5.4.99.44, 5.4.99.45
   ribose-5-phosphate + uracil -> H2O + pseudouridine 5'-phosphate  (cytoplasm)
   Genes: A0A3F2Y8I1_DEKBR or A0A3F2Y841_DEKBR or Dekkera_bruxellensis@Seq_2664

375. uracil hydro-lyase (adding D-ribose 5-phosphate;pseudouridine-5'-phosphate-forming) (reversible) (r_4641_REV), EC 4.2.1.70
   H2O + pseudouridine 5'-phosphate -> uracil + aldehydo-D-ribose 5-phosphate  (cytoplasm)
   Genes: A0A3F2Y555_DEKBR

376. 3-oxopropanoate carboxy-lyase (r_4575), EC 4.1.1.-, 4.2.1.155
   H+ + 3-oxopropanoate -> acetaldehyde + CO2  (cytoplasm)
   Note: NOTES: metabolites observed in metabolomics data (PR #156)

377. acetaldehyde transport (reversible) (r_1632_REV)
   acetaldehyde [cytoplasm] -> acetaldehyde [mitochondrion]

378. acetaldehyde transport (r_1632)
   acetaldehyde [mitochondrion] -> acetaldehyde [cytoplasm]

379. acetaldehyde transport (reversible) (r_1633_REV)
   acetaldehyde [cytoplasm] -> acetaldehyde [extracellular]

380. acetaldehyde transport (r_1633)
   acetaldehyde [extracellular] -> acetaldehyde [cytoplasm]

381. 3-Oxalomalate transport via proton symport (reversible) (r_4422_REV)
   H+ [cytoplasm] + 3-oxalomalate(3-) [cytoplasm] -> H+ [extracellular] + 3-oxalomalate(3-) [extracellular]
   Note: NOTES: added after the Biolog update (PR #149); seed:rxn12545;3-oxalomalate(3-)_C Source

382. 3-Oxalomalate transport via proton symport (r_4422)
   H+ [extracellular] + 3-oxalomalate(3-) [extracellular] -> H+ [cytoplasm] + 3-oxalomalate(3-) [cytoplasm]
   Note: NOTES: added after the Biolog update (PR #149); seed:rxn12545;3-oxalomalate(3-)_C Source

383. citrate hydroxymutase (arm) (arm_r_4262)
   citrate -> pmet_r_4262  (mitochondrion)
   Genes: A0A3F2Y5B3_DEKBR or A0A3F2XZP1_DEKBR

384. citrate hydroxymutase (No1) (r_4262No1)
   5.2411e-05 prot_A0A3F2Y5B3 [cytoplasm] + pmet_r_4262 [mitochondrion] -> isocitrate [mitochondrion]
   Genes: A0A3F2Y5B3_DEKBR

385. citrate hydroxymutase (reversible) (arm) (arm_r_4262_REV)
   isocitrate -> pmet_r_4262_REV  (mitochondrion)
   Genes: A0A3F2Y5B3_DEKBR or A0A3F2XZP1_DEKBR

386. citrate hydroxymutase (reversible) (No1) (r_4262_REVNo1)
   0.00025253 prot_A0A3F2Y5B3 [cytoplasm] + pmet_r_4262_REV [mitochondrion] -> citrate [mitochondrion]
   Genes: A0A3F2Y5B3_DEKBR

387. citrate hydroxymutase (reversible) (No2) (r_4262_REVNo2)
   0.00025253 prot_A0A3F2XZP1 [cytoplasm] + pmet_r_4262_REV [mitochondrion] -> citrate [mitochondrion]
   Genes: A0A3F2XZP1_DEKBR

388. citrate hydroxymutase (No2) (r_4262No2)
   5.2411e-05 prot_A0A3F2XZP1 [cytoplasm] + pmet_r_4262 [mitochondrion] -> isocitrate [mitochondrion]
   Genes: A0A3F2XZP1_DEKBR

389. citrate transport (reversible) (r_1686_REV)
   citrate [cytoplasm] -> citrate [extracellular]

390. citrate transport (r_1686)
   citrate [extracellular] -> citrate [cytoplasm]

391. Phosphoenolpyruvate transport in via proton symport (reversible) (r_4455_REV)
   H+ [cytoplasm] + phosphoenolpyruvate [cytoplasm] -> H+ [extracellular] + phosphoenolpyruvate [extracellular]
   Note: NOTES: added after the Biolog update (PR #149); seed:rxn05630;phosphoenolpyruvate_P Source

392. Phosphoenolpyruvate transport in via proton symport (r_4455)
   H+ [extracellular] + phosphoenolpyruvate [extracellular] -> H+ [cytoplasm] + phosphoenolpyruvate [cytoplasm]
   Note: NOTES: added after the Biolog update (PR #149); seed:rxn05630;phosphoenolpyruvate_P Source

393. 2-aminobutyrate transport (reversible) (r_4356_REV)
   H+ [cytoplasm] + 2-aminobutanoate [cytoplasm] -> H+ [extracellular] + 2-aminobutanoate [extracellular]
   Note: NOTES: added after the Biolog update (PR #149); 2-aminobutanoate_N Source

394. 2-aminobutyrate transport (r_4356)
   H+ [extracellular] + 2-aminobutanoate [extracellular] -> H+ [cytoplasm] + 2-aminobutanoate [cytoplasm]
   Note: NOTES: added after the Biolog update (PR #149); 2-aminobutanoate_N Source

395. fumarate reductase (No1) (r_0454No1)
   FADH2 [mitochondrion] + fumarate [mitochondrion] + 4.2215e-07 prot_A0A3F2Y730 [cytoplasm] -> FAD [mitochondrion] + succinate [mitochondrion]
   Genes: A0A3F2Y730_DEKBR

396. succinate:NAD+ oxidoreductase (No1) (r_4264No1)
   fumarate [mitochondrion] + H+ [mitochondrion] + NADH [mitochondrion] + 4.2215e-07 prot_A0A3F2Y730 [cytoplasm] -> NAD [mitochondrion] + succinate [mitochondrion]
   Genes: A0A3F2Y730_DEKBR

397. Methionine aminopeptidase 2 (MAP 2) (MetAP 2) (EC 3.4.11.18) (Peptidase M) (No2) (r_4156No2)
   pmet_r_4156 [vacuole] + 1.8323e-07 prot_A0A3F2Y071 [cytoplasm] -> L-methionine [vacuole] + L-alanine [vacuole]
   Genes: A0A3F2Y071_DEKBR

398. Met-Ala transport via proton symport (extracellular to cytosol) (reversible) (r_4448_REV)
   H+ [cytoplasm] + Met-Ala [cytoplasm] -> H+ [extracellular] + Met-Ala [extracellular]
   Genes: Dekkera_bruxellensis@Seq_142 or Dekkera_bruxellensis@Seq_204 or A0A3F2XZJ2_DEKBR or Dekkera_bruxellensis@Seq_4787 or Dekkera_bruxellensis@Seq_482
   Note: NOTES: added after the Biolog update (PR #149); Met-Ala_N Source

399. Met-Ala transport via proton symport (extracellular to cytosol) (r_4448)
   H+ [extracellular] + Met-Ala [extracellular] -> H+ [cytoplasm] + Met-Ala [cytoplasm]
   Genes: Dekkera_bruxellensis@Seq_142 or Dekkera_bruxellensis@Seq_204 or A0A3F2XZJ2_DEKBR or Dekkera_bruxellensis@Seq_4787 or Dekkera_bruxellensis@Seq_482
   Note: NOTES: added after the Biolog update (PR #149); Met-Ala_N Source

400. Methionine aminopeptidase 2 (MAP 2) (MetAP 2) (EC 3.4.11.18) (Peptidase M) (reversible) (No2) (r_4156_REVNo2)
   1.8323e-07 prot_A0A3F2Y071 [cytoplasm] + pmet_r_4156_REV [vacuole] -> H2O [vacuole] + Met-Ala [vacuole]
   Genes: A0A3F2Y071_DEKBR

401. L-methionine:oxidized-thioredoxin S-oxidoreductase (reversible) (r_4202_REV), EC 1.8.4.14
   TRX1 + L-Methionine S-oxide -> H2O + L-methionine + TRX1 disulphide  (cytoplasm)
   Genes: A0A3F2Y4K5_DEKBR
   Note: NOTES: added after new annotation (PR #142)

402. L-methionine S-oxide transport via diffusion (extracellular) (reversible) (r_4478_REV)
   L-Methionine S-oxide [cytoplasm] -> L-Methionine S-oxide [extracellular]
   Note: NOTES: added after the Biolog update (PR #149); seed:rxn08915;L-Methionine S-oxide_S Source

403. L-methionine S-oxide transport via diffusion (extracellular) (r_4478)
   L-Methionine S-oxide [extracellular] -> L-Methionine S-oxide [cytoplasm]
   Note: NOTES: added after the Biolog update (PR #149); seed:rxn08915;L-Methionine S-oxide_S Source

404. N-Acetylmethionine transport via proton symport (reversible) (r_4427_REV)
   H+ [cytoplasm] + N(alpha)-acetyl-L-methionine [cytoplasm] -> H+ [extracellular] + N(alpha)-acetyl-L-methionine [extracellular]
   Note: NOTES: added after the Biolog update (PR #149); seed:rxn12570;N(alpha)-acetyl-L-methionine_S Source

405. N-Acetylmethionine transport via proton symport (r_4427)
   H+ [extracellular] + N(alpha)-acetyl-L-methionine [extracellular] -> H+ [cytoplasm] + N(alpha)-acetyl-L-methionine [cytoplasm]
   Note: NOTES: added after the Biolog update (PR #149); seed:rxn12570;N(alpha)-acetyl-L-methionine_S Source

406. 4-hydroxybenzoate formation (r_0070)
   4-hydroxybenzoyl-CoA + H2O -> 4-hydroxybenzoate + CoA + H+  (mitochondrion)

407. 4-hydroxybenzoate transport (reversible) (r_1611_REV)
   4-hydroxybenzoate [mitochondrion] -> 4-hydroxybenzoate [cytoplasm]

408. 4-hydroxybenzoate transport (r_1611)
   4-hydroxybenzoate [cytoplasm] -> 4-hydroxybenzoate [mitochondrion]

409. ethyl acetate-hydrolyzing esterase (r_0369), EC 3.1.-.-
   ethyl acetate + H2O -> acetate + ethanol + H+  (cytoplasm)
   Genes: Dekkera_bruxellensis@Seq_1767 or A0A3F2YAB1_DEKBR or A0A3F2Y8S4_DEKBR

410. ethanol transport (r_1762)
   ethanol [cytoplasm] -> ethanol [extracellular]

411. ethanol transport (reversible) (r_1762_REV)
   ethanol [extracellular] -> ethanol [cytoplasm]

412. ethanol transport, mitochondrial (r_1763)
   ethanol [cytoplasm] -> ethanol [mitochondrion]

413. ethanol transport, mitochondrial (reversible) (r_1763_REV)
   ethanol [mitochondrion] -> ethanol [cytoplasm]

414. glycine C-acetyltransferase (r_0500)
   CoA + L-2-amino-3-oxobutanoate -> acetyl-CoA + L-glycine  (cytoplasm)

415. hydrogen peroxide reductase (thioredoxin) (r_0551), EC 1.11.1.15
   hydrogen peroxide + TRX1 -> 2 H2O + TRX1 disulphide  (mitochondrion)
   Genes: A0A3F2XYL9_DEKBR and A0A3F2Y1W1_DEKBR

416. isoamyl acetate-hydrolyzing esterase (r_0656), EC 3.1.-.-
   H2O + isoamyl acetate -> acetate + H+ + isoamylol  (cytoplasm)
   Genes: Dekkera_bruxellensis@Seq_1767 or A0A3F2YAB1_DEKBR or A0A3F2Y8S4_DEKBR

417. isoamyl alcohol transport (r_1863)
   isoamylol [cytoplasm] -> isoamylol [extracellular]

418. isoamyl alcohol transport (reversible) (r_1863_REV)
   isoamylol [extracellular] -> isoamylol [cytoplasm]

419. isoamyl alcohol transport (r_1864)
   isoamylol [cytoplasm] -> isoamylol [mitochondrion]

420. isoamyl alcohol transport (reversible) (r_1864_REV)
   isoamylol [mitochondrion] -> isoamylol [cytoplasm]

421. isobutyl acetate-hydrolyzing esterase (r_0657), EC 3.1.-.-
   H2O + isobutyl acetate -> acetate + H+ + isobutanol  (cytoplasm)
   Genes: Dekkera_bruxellensis@Seq_1767 or A0A3F2YAB1_DEKBR or A0A3F2Y8S4_DEKBR

422. isobutyl alcohol transport (r_1868)
   isobutanol [cytoplasm] -> isobutanol [extracellular]

423. isobutyl alcohol transport (reversible) (r_1868_REV)
   isobutanol [extracellular] -> isobutanol [cytoplasm]

424. isobutyl alcohol transport (r_1869)
   isobutanol [cytoplasm] -> isobutanol [mitochondrion]

425. isobutyl alcohol transport (reversible) (r_1869_REV)
   isobutanol [mitochondrion] -> isobutanol [cytoplasm]

426. NADH dehydrogenase, cytosolic/mitochondrial (r_0770), EC 1.6.5.9
   H+ [cytoplasm] + NADH [cytoplasm] + ubiquinone-6 [mitochondrion] -> NAD [cytoplasm] + ubiquinol-6 [mitochondrion]
   Genes: Dekkera_bruxellensis@Seq_3938

427. nucleoside diphosphatase (r_0791), EC 3.6.1.42
   H2O + UDP -> H+ + phosphate + UMP  (Golgi)
   Genes: A0A3F2Y253_DEKBR

428. UMP transport (reversible) (r_4611_REV)
   UMP [Golgi] -> UMP [cytoplasm]
   Note: NOTES: added after Gapfilling (PR #185); MNXR105127

429. UMP transport (r_2089)
   UMP [cytoplasm] -> UMP [nucleus]

430. UMP transport (reversible) (r_2089_REV)
   UMP [nucleus] -> UMP [cytoplasm]

431. RNA pseudoreaction (r_4049)
   0.0445348 AMP + 0.0432762 CMP + 0.0445348 GMP + 0.0579921 UMP -> RNA  (cytoplasm)

432. UMP transport (r_4611)
   UMP [cytoplasm] -> UMP [Golgi]
   Note: NOTES: added after Gapfilling (PR #185); MNXR105127

433. UMP transport (r_4616)
   UMP [cytoplasm] -> UMP [endoplasmic reticulum]
   Note: NOTES: added after Gapfilling (PR #185); MNXR105127

434. UDP-N-acetyl-D-glucosamine:dolichyl-phosphate N-acetyl-D-glucosamine phosphotransferase (reversible) (r_4170_REV), EC 2.7.8.15
   N-Acetyl-D-glucosaminyldiphosphodolichol + UMP -> dolichyl phosphate + UDP-N-acetyl-alpha-D-glucosamine  (endoplasmic reticulum)
   Genes: A0A3F2XW70_DEKBR
   Note: NOTES: added after new annotation (PR #142)

435. UDP-N-acetyl-D-glucosamine:dolichyl-phosphate N-acetyl-D-glucosamine phosphotransferase (r_4170), EC 2.7.8.15
   dolichyl phosphate + UDP-N-acetyl-alpha-D-glucosamine -> N-Acetyl-D-glucosaminyldiphosphodolichol + UMP  (endoplasmic reticulum)
   Genes: A0A3F2XW70_DEKBR
   Note: NOTES: added after new annotation (PR #142)

436. UDP-N-acetylglucosamine transferase subunit ALG14 (Asparagine-linked glycosylation protein 14) (r_4159), EC 2.4.1.141
   UDP-N-acetyl-alpha-D-glucosamine + N-Acetyl-D-glucosaminyldiphosphodolichol -> H+ + UDP + N,N'-Chitobiosyldiphosphodolichol  (endoplasmic reticulum)
   Genes: Dekkera_bruxellensis@Seq_2230 and Dekkera_bruxellensis@Seq_470
   Note: NOTES: added after new annotation (PR #142)

437. UDP-N-acetylglucosamine transferase subunit ALG14 (Asparagine-linked glycosylation protein 14) (reversible) (r_4159_REV), EC 2.4.1.141
   H+ + UDP + N,N'-Chitobiosyldiphosphodolichol -> UDP-N-acetyl-alpha-D-glucosamine + N-Acetyl-D-glucosaminyldiphosphodolichol  (endoplasmic reticulum)
   Genes: Dekkera_bruxellensis@Seq_2230 and Dekkera_bruxellensis@Seq_470
   Note: NOTES: added after new annotation (PR #142)

438. Phosphatidylinositol N-acetylglucosaminyltransferase subunit GPI19 (GPI-GlcNAc transferase complex subunit GPI19) (GPI-GnT subunit GPI19) (EC 2.4.1.198) (r_4234)
   UDP-N-acetyl-alpha-D-glucosamine + 1-phosphatidyl-1D-myo-inositol -> H+ + UDP + G00143  (endoplasmic reticulum)
   Genes: Dekkera_bruxellensis@Seq_3142 and A0A3F2Y5M2_DEKBR and Dekkera_bruxellensis@Seq_4334 and A0A3F2Y5U5_DEKBR
   Note: NOTES: added after new annotation (PR #142)

439. Phosphatidylinositol N-acetylglucosaminyltransferase subunit GPI19 (GPI-GlcNAc transferase complex subunit GPI19) (GPI-GnT subunit GPI19) (EC 2.4.1.198) (reversible) (r_4234_REV)
   H+ + UDP + G00143 -> UDP-N-acetyl-alpha-D-glucosamine + 1-phosphatidyl-1D-myo-inositol  (endoplasmic reticulum)
   Genes: Dekkera_bruxellensis@Seq_3142 and A0A3F2Y5M2_DEKBR and Dekkera_bruxellensis@Seq_4334 and A0A3F2Y5U5_DEKBR
   Note: NOTES: added after new annotation (PR #142)

440. UDP-N-acetylglucosamine transporter YEA4 (r_4339)
   UDP-N-acetyl-alpha-D-glucosamine [endoplasmic reticulum] -> UDP-N-acetyl-alpha-D-glucosamine [Golgi]
   Genes: A0A3F2Y9Q2_DEKBR
   Note: NOTES: added after new annotation (PR #142)

441. UDP-N-acetylglucosamine transporter YEA4 (reversible) (r_4339_REV)
   UDP-N-acetyl-alpha-D-glucosamine [Golgi] -> UDP-N-acetyl-alpha-D-glucosamine [endoplasmic reticulum]
   Genes: A0A3F2Y9Q2_DEKBR
   Note: NOTES: added after new annotation (PR #142)

442. UDP-N-acetyl-alpha-D-glucosamine transport (reversible) (r_4628_REV)
   UDP-N-acetyl-alpha-D-glucosamine [Golgi] -> UDP-N-acetyl-alpha-D-glucosamine [cytoplasm]
   Note: NOTES: added after Gapfilling (PR #185); MNXR105021

443. UDP-N-acetyl-alpha-D-glucosamine transport (r_4628)
   UDP-N-acetyl-alpha-D-glucosamine [cytoplasm] -> UDP-N-acetyl-alpha-D-glucosamine [Golgi]
   Note: NOTES: added after Gapfilling (PR #185); MNXR105021

444. UMP transport (reversible) (r_4616_REV)
   UMP [endoplasmic reticulum] -> UMP [cytoplasm]
   Note: NOTES: added after Gapfilling (PR #185); MNXR105127

445. UMP transport (reversible) (r_4454_REV)
   UMP [cytoplasm] -> UMP [extracellular]
   Note: NOTES: added after the Biolog update (PR #149); rhea:27926;UMP_P Source

446. UMP transport (r_4454)
   UMP [extracellular] -> UMP [cytoplasm]
   Note: NOTES: added after the Biolog update (PR #149); rhea:27926;UMP_P Source

447. UDPglucose:dolichyl-phosphate beta-D-glucosyltransferase (r_4328), EC 2.4.1.117
   dolichyl phosphate + UDP-D-glucose -> UDP + Dolichyl beta-D-glucosyl phosphate  (endoplasmic reticulum)
   Genes: A0A3F2Y856_DEKBR
   Note: NOTES: added after new annotation (PR #142)

448. dolichyl beta-D-glucosyl phosphate:D-Man-alpha-(1->2)-D-Man-alpha-(1->2)-D-Man-alpha-(1->3)-[D-Man-alpha-(1->2)-D-Man-alpha-(1->3)-[D-Man-alpha-(1->2)-D-Man-alpha-(1->6)]-D-Man-alpha-(1->6)]-D-Man-beta-(1->4)-D-GlcNAc-beta-(1->4)-D-GlcNAc-diphosphodolichol alpha-1,3-glucosyltransferase (r_4320), EC 2.4.1.267
   Dolichyl beta-D-glucosyl phosphate + G00007 -> dolichyl phosphate + H+ + G10598  (endoplasmic reticulum)
   Genes: Dekkera_bruxellensis@Seq_702
   Note: NOTES: added after new annotation (PR #142)

449. dolichol phosphate transport (reversible) (r_1748_REV)
   dolichyl phosphate [endoplasmic reticulum] -> dolichyl phosphate [cytoplasm]

450. dolichol phosphate transport (r_1748)
   dolichyl phosphate [cytoplasm] -> dolichyl phosphate [endoplasmic reticulum]

451. dolichyl beta-D-glucosyl phosphate:D-Man-alpha-(1->2)-D-Man-alpha-(1->2)-D-Man-alpha-(1->3)-[D-Man-alpha-(1->2)-D-Man-alpha-(1->3)-[D-Man-alpha-(1->2)-D-Man-alpha-(1->6)]-D-Man-alpha-(1->6)]-D-Man-beta-(1->4)-D-GlcNAc-beta-(1->4)-D-GlcNAc-diphosphodolichol alpha-1,3-glucosyltransferase (reversible) (r_4320_REV), EC 2.4.1.267
   dolichyl phosphate + H+ + G10598 -> Dolichyl beta-D-glucosyl phosphate + G00007  (endoplasmic reticulum)
   Genes: Dekkera_bruxellensis@Seq_702
   Note: NOTES: added after new annotation (PR #142)

452. UDPglucose:dolichyl-phosphate beta-D-glucosyltransferase (reversible) (r_4328_REV), EC 2.4.1.117
   UDP + Dolichyl beta-D-glucosyl phosphate -> dolichyl phosphate + UDP-D-glucose  (endoplasmic reticulum)
   Genes: A0A3F2Y856_DEKBR
   Note: NOTES: added after new annotation (PR #142)

453. GPI mannosyltransferase 4 (EC 2.4.1.-) (GPI mannosyltransferase IV) (GPI-MT-IV) (reversible) (r_4322_REV)
   dolichyl phosphate + H+ + G00140 -> dolichyl D-mannosyl phosphate + G00149  (endoplasmic reticulum)
   Genes: A0A3F2Y7A2_DEKBR
   Note: NOTES: added after new annotation (PR #142)

454. GPI mannosyltransferase 4 (EC 2.4.1.-) (GPI mannosyltransferase IV) (GPI-MT-IV) (r_4322)
   dolichyl D-mannosyl phosphate + G00149 -> dolichyl phosphate + H+ + G00140  (endoplasmic reticulum)
   Genes: A0A3F2Y7A2_DEKBR
   Note: NOTES: added after new annotation (PR #142)

455. dolichyl beta-D-glucosyl phosphate:D-Glc-alpha-(1->3)-D-Glc-alpha-(1->3)-D-Man-alpha-(1->2)-D-Man-alpha-(1->2)-D-Man-alpha-(1->3)-[D-Man-alpha-(1->2)-D-Man-alpha-(1->3)-[D-Man-alpha-(1->2)-D-Man-alpha-(1->6)]-D-Man-alpha-(1->6)]-D-Man-beta-(1->4)-D-GlcNAc-beta-(1->4)-D-GlcNAc-diphosphodolichol alpha-1,2-glucosyltransferase (reversible) (No1) (r_4253_REVNo1)
   dolichyl phosphate [endoplasmic reticulum] + H+ [endoplasmic reticulum] + G00008 [endoplasmic reticulum] + 1.7147e-08 prot_A0A3F2XY27 [cytoplasm] -> Dolichyl beta-D-glucosyl phosphate [endoplasmic reticulum] + G10599 [endoplasmic reticulum]
   Genes: A0A3F2XY27_DEKBR

456. dolichyl beta-D-glucosyl phosphate:D-Glc-alpha-(1->3)-D-Glc-alpha-(1->3)-D-Man-alpha-(1->2)-D-Man-alpha-(1->2)-D-Man-alpha-(1->3)-[D-Man-alpha-(1->2)-D-Man-alpha-(1->3)-[D-Man-alpha-(1->2)-D-Man-alpha-(1->6)]-D-Man-alpha-(1->6)]-D-Man-beta-(1->4)-D-GlcNAc-beta-(1->4)-D-GlcNAc-diphosphodolichol alpha-1,2-glucosyltransferase (No1) (r_4253No1)
   Dolichyl beta-D-glucosyl phosphate [endoplasmic reticulum] + G10599 [endoplasmic reticulum] + 1.7147e-08 prot_A0A3F2XY27 [cytoplasm] -> dolichyl phosphate [endoplasmic reticulum] + H+ [endoplasmic reticulum] + G00008 [endoplasmic reticulum]
   Genes: A0A3F2XY27_DEKBR

457. Alpha-1,2-mannosyltransferase ALG9 (EC 2.4.1.259) (EC 2.4.1.261) (Asparagine-linked glycosylation protein 9) (Dol-P-Man:Man(6)GlcNAc(2)-PP-Dol alpha-1,2-mannosyltransferase) (Dol-P-Man:Man(8)GlcNAc(2)-PP-Dol alpha-1,2-mannosyltransferase) (reversible) (No1) (r_4313_REVNo1)
   dolichyl phosphate [endoplasmic reticulum] + H+ [endoplasmic reticulum] + G10596 [endoplasmic reticulum] + 1.7147e-08 prot_A0A3F2Y1Z4 [cytoplasm] -> dolichyl D-mannosyl phosphate [endoplasmic reticulum] + G10595 [endoplasmic reticulum]
   Genes: A0A3F2Y1Z4_DEKBR

458. Alpha-1,2-mannosyltransferase ALG9 (EC 2.4.1.259) (EC 2.4.1.261) (Asparagine-linked glycosylation protein 9) (Dol-P-Man:Man(6)GlcNAc(2)-PP-Dol alpha-1,2-mannosyltransferase) (Dol-P-Man:Man(8)GlcNAc(2)-PP-Dol alpha-1,2-mannosyltransferase) (No1) (r_4313No1)
   dolichyl D-mannosyl phosphate [endoplasmic reticulum] + G10595 [endoplasmic reticulum] + 1.7147e-08 prot_A0A3F2Y1Z4 [cytoplasm] -> dolichyl phosphate [endoplasmic reticulum] + H+ [endoplasmic reticulum] + G10596 [endoplasmic reticulum]
   Genes: A0A3F2Y1Z4_DEKBR

459. Alpha-1,2-mannosyltransferase ALG9 (EC 2.4.1.259) (EC 2.4.1.261) (Asparagine-linked glycosylation protein 9) (Dol-P-Man:Man(6)GlcNAc(2)-PP-Dol alpha-1,2-mannosyltransferase) (Dol-P-Man:Man(8)GlcNAc(2)-PP-Dol alpha-1,2-mannosyltransferase) (reversible) (No1) (r_4314_REVNo1)
   dolichyl phosphate [endoplasmic reticulum] + G00007 [endoplasmic reticulum] + 1.7147e-08 prot_A0A3F2Y1Z4 [cytoplasm] -> dolichyl D-mannosyl phosphate [endoplasmic reticulum] + G10597 [endoplasmic reticulum]
   Genes: A0A3F2Y1Z4_DEKBR

460. Alpha-1,2-mannosyltransferase ALG9 (EC 2.4.1.259) (EC 2.4.1.261) (Asparagine-linked glycosylation protein 9) (Dol-P-Man:Man(6)GlcNAc(2)-PP-Dol alpha-1,2-mannosyltransferase) (Dol-P-Man:Man(8)GlcNAc(2)-PP-Dol alpha-1,2-mannosyltransferase) (No1) (r_4314No1)
   dolichyl D-mannosyl phosphate [endoplasmic reticulum] + G10597 [endoplasmic reticulum] + 1.7147e-08 prot_A0A3F2Y1Z4 [cytoplasm] -> dolichyl phosphate [endoplasmic reticulum] + G00007 [endoplasmic reticulum]
   Genes: A0A3F2Y1Z4_DEKBR

461. Dol-P-Man:Man(7)GlcNAc(2)-PP-Dol alpha-1,6-mannosyltransferase (EC 2.4.1.260) (Asparagine-linked glycosylation protein 12) (Dolichyl-P-Man:Man(7)GlcNAc(2)-PP-dolichyl-alpha-1,6-mannosyltransferase) (Extracellular mutant protein 39) (Mannosyltransferase ALG12) (reversible) (No1) (r_4316_REVNo1)
   dolichyl phosphate [endoplasmic reticulum] + G10597 [endoplasmic reticulum] + 1.7147e-08 prot_A0A3F2Y217 [cytoplasm] -> dolichyl D-mannosyl phosphate [endoplasmic reticulum] + G10596 [endoplasmic reticulum]
   Genes: A0A3F2Y217_DEKBR

462. Dol-P-Man:Man(7)GlcNAc(2)-PP-Dol alpha-1,6-mannosyltransferase (EC 2.4.1.260) (Asparagine-linked glycosylation protein 12) (Dolichyl-P-Man:Man(7)GlcNAc(2)-PP-dolichyl-alpha-1,6-mannosyltransferase) (Extracellular mutant protein 39) (Mannosyltransferase ALG12) (No1) (r_4316No1)
   dolichyl D-mannosyl phosphate [endoplasmic reticulum] + G10596 [endoplasmic reticulum] + 1.7147e-08 prot_A0A3F2Y217 [cytoplasm] -> dolichyl phosphate [endoplasmic reticulum] + G10597 [endoplasmic reticulum]
   Genes: A0A3F2Y217_DEKBR

463. dolichyl beta-D-glucosyl phosphate:D-Glc-alpha-(1->3)-D-Man-alpha-(1->2)-D-Man-alpha-(1->2)-D-Man-alpha-(1->3)-[D-Man-alpha-(1->2)-D-Man-alpha-(1->3)-[D-Man-alpha-(1->2)-D-Man-alpha-(1->6)]-D-Man-alpha-(1->6)]-D-Man-beta-(1->4)-D-GlcNAc-beta-(1->4)-D-GlcNAc-diphosphodolichol alpha-1,3-glucosyltransferase (reversible) (No1) (r_4321_REVNo1)
   dolichyl phosphate [endoplasmic reticulum] + H+ [endoplasmic reticulum] + G10599 [endoplasmic reticulum] + 1.7147e-08 prot_A0A3F2YA64 [cytoplasm] -> Dolichyl beta-D-glucosyl phosphate [endoplasmic reticulum] + G10598 [endoplasmic reticulum]
   Genes: A0A3F2YA64_DEKBR

464. dolichyl beta-D-glucosyl phosphate:D-Glc-alpha-(1->3)-D-Man-alpha-(1->2)-D-Man-alpha-(1->2)-D-Man-alpha-(1->3)-[D-Man-alpha-(1->2)-D-Man-alpha-(1->3)-[D-Man-alpha-(1->2)-D-Man-alpha-(1->6)]-D-Man-alpha-(1->6)]-D-Man-beta-(1->4)-D-GlcNAc-beta-(1->4)-D-GlcNAc-diphosphodolichol alpha-1,3-glucosyltransferase (No1) (r_4321No1)
   Dolichyl beta-D-glucosyl phosphate [endoplasmic reticulum] + G10598 [endoplasmic reticulum] + 1.7147e-08 prot_A0A3F2YA64 [cytoplasm] -> dolichyl phosphate [endoplasmic reticulum] + H+ [endoplasmic reticulum] + G10599 [endoplasmic reticulum]
   Genes: A0A3F2YA64_DEKBR

465. Dolichyl-diphosphooligosaccharide--protein glycosyltransferase subunit STT3 (Oligosaccharyl transferase subunit STT3) (EC 2.4.99.18) (r_4240)
   Protein asparagine + G00008 -> H+ + Dolichyl diphosphate + G00009  (endoplasmic reticulum)
   Genes: A0A3F2Y2B4_DEKBR
   Note: NOTES: added after new annotation (PR #142)

466. Dolichyl-diphosphooligosaccharide--protein glycosyltransferase subunit STT3 (Oligosaccharyl transferase subunit STT3) (EC 2.4.99.18) (reversible) (r_4240_REV)
   H+ + Dolichyl diphosphate + G00009 -> Protein asparagine + G00008  (endoplasmic reticulum)
   Genes: A0A3F2Y2B4_DEKBR
   Note: NOTES: added after new annotation (PR #142)

467. Mannosyl-oligosaccharide glucosidase (EC 3.2.1.106) (Processing A-glucosidase I) (Glucosidase I) (r_4241)
   H2O + G00009 -> G00171 + D-glucose  (endoplasmic reticulum)
   Genes: A0A3F2Y3D3_DEKBR
   Note: NOTES: added after new annotation (PR #142)

468. Glucosidase 2 subunit alpha (EC 3.2.1.84) (Alpha-glucosidase II subunit alpha) (Glucosidase II subunit alpha) (Reversal of TOR2 lethality protein 2) (r_4165)
   H2O + G00171 -> D-glucose + G00010  (endoplasmic reticulum)
   Genes: A0A3F2Y2J2_DEKBR
   Note: NOTES: added after new annotation (PR #142)

469. Glucosidase 2 subunit alpha (EC 3.2.1.84) (Alpha-glucosidase II subunit alpha) (Glucosidase II subunit alpha) (Reversal of TOR2 lethality protein 2) (reversible) (r_4165_REV)
   D-glucose + G00010 -> H2O + G00171  (endoplasmic reticulum)
   Genes: A0A3F2Y2J2_DEKBR
   Note: NOTES: added after new annotation (PR #142)

470. Mannosyl-oligosaccharide glucosidase (EC 3.2.1.106) (Processing A-glucosidase I) (Glucosidase I) (reversible) (r_4241_REV)
   G00171 + D-glucose -> H2O + G00009  (endoplasmic reticulum)
   Genes: A0A3F2Y3D3_DEKBR
   Note: NOTES: added after new annotation (PR #142)

471. Glucosidase 2 subunit alpha (EC 3.2.1.84) (Alpha-glucosidase II subunit alpha) (Glucosidase II subunit alpha) (Reversal of TOR2 lethality protein 2) (reversible) (r_4166_REV)
   D-glucose + G00011 -> H2O + G00010  (endoplasmic reticulum)
   Genes: A0A3F2Y2J2_DEKBR
   Note: NOTES: added after new annotation (PR #142)

472. Glucosidase 2 subunit alpha (EC 3.2.1.84) (Alpha-glucosidase II subunit alpha) (Glucosidase II subunit alpha) (Reversal of TOR2 lethality protein 2) (r_4166)
   H2O + G00010 -> D-glucose + G00011  (endoplasmic reticulum)
   Genes: A0A3F2Y2J2_DEKBR
   Note: NOTES: added after new annotation (PR #142)

473. Endoplasmic reticulum mannosyl-oligosaccharide 1,2-alpha-mannosidase (EC 3.2.1.113) (ER alpha-1,2-mannosidase) (Man(9)-alpha-mannosidase) (No1) (r_4271No1)
   4 H2O [endoplasmic reticulum] + G00011 [endoplasmic reticulum] + 3.8052e-11 prot_A0A3F2Y9G7 [cytoplasm] -> G00012 [endoplasmic reticulum] + 4 D-mannose [endoplasmic reticulum]
   Genes: A0A3F2Y9G7_DEKBR

474. Endoplasmic reticulum mannosyl-oligosaccharide 1,2-alpha-mannosidase (EC 3.2.1.113) (ER alpha-1,2-mannosidase) (Man(9)-alpha-mannosidase) (reversible) (No1) (r_4271_REVNo1)
   G00012 [endoplasmic reticulum] + 4 D-mannose [endoplasmic reticulum] + 3.8052e-11 prot_A0A3F2Y9G7 [cytoplasm] -> 4 H2O [endoplasmic reticulum] + G00011 [endoplasmic reticulum]
   Genes: A0A3F2Y9G7_DEKBR

475. alpha 1,2-mannosyloligosaccharide alpha-D-mannohydrolase (No1) (r_4272No1)
   H2O [endoplasmic reticulum] + G00011 [endoplasmic reticulum] + 3.8052e-11 prot_A0A3F2Y9G7 [cytoplasm] -> G10694 [endoplasmic reticulum] + D-mannose [endoplasmic reticulum]
   Genes: A0A3F2Y9G7_DEKBR

476. Initiation-specific alpha-1,6-mannosyltransferase (EC 2.4.1.232) (Outer chain elongation protein 1) (r_4242)
   GDP-alpha-D-mannose + G10694 -> H+ + GDP + G01813  (endoplasmic reticulum)
   Genes: A0A3F2Y1V2_DEKBR
   Note: NOTES: added after new annotation (PR #142)

477. Initiation-specific alpha-1,6-mannosyltransferase (EC 2.4.1.232) (Outer chain elongation protein 1) (reversible) (r_4242_REV)
   H+ + GDP + G01813 -> GDP-alpha-D-mannose + G10694  (endoplasmic reticulum)
   Genes: A0A3F2Y1V2_DEKBR
   Note: NOTES: added after new annotation (PR #142)

478. Alpha-1,3/1,6-mannosyltransferase ALG2 (EC 2.4.1.132) (EC 2.4.1.257) (Asparagine-linked glycosylation protein 2) (GDP-Man:Man(1)GlcNAc(2)-PP-Dol alpha-1,3-mannosyltransferase) (GDP-Man:Man(1)GlcNAc(2)-PP-dolichol mannosyltransferase) (GDP-Man:Man(2)GlcNAc(2)-PP-Dol alpha-1,6-mannosyltransferase) (r_4243)
   GDP-alpha-D-mannose + G00003 -> H+ + GDP + G00004  (endoplasmic reticulum)
   Genes: A0A3F2Y3M9_DEKBR
   Note: NOTES: added after new annotation (PR #142)

479. GDP-D-mannose:D-Man-alpha-(1->3)-D-Man-beta-(1->4)-D-GlcNAc-beta-(1->4)-D-GlcNAc-diphosphodolichol alpha-6-mannosyltransferase (r_4244), EC 2.4.1.132, 2.4.1.257
   GDP-alpha-D-mannose + G00004 -> H+ + GDP + G00005  (endoplasmic reticulum)
   Genes: A0A3F2Y3M9_DEKBR
   Note: NOTES: added after new annotation (PR #142)

480. GDP-mannose:glycolipid 1,2-alpha-D-mannosyltransferase (r_4310), EC 2.4.1.131
   2 GDP-alpha-D-mannose + G00005 -> 2 H+ + 2 GDP + G10526  (endoplasmic reticulum)
   Genes: A0A3F2Y7Q7_DEKBR
   Note: NOTES: added after new annotation (PR #142)

481. GDP-mannose:glycolipid 1,2-alpha-D-mannosyltransferase (r_4311), EC 2.4.1.131
   2 GDP-alpha-D-mannose + G10526 -> 2 H+ + 2 GDP + G00006  (endoplasmic reticulum)
   Genes: A0A3F2Y7Q7_DEKBR
   Note: NOTES: added after new annotation (PR #142)

482. GDP-mannose:glycolipid 1,2-alpha-D-mannosyltransferase (reversible) (r_4311_REV), EC 2.4.1.131
   2 H+ + 2 GDP + G00006 -> 2 GDP-alpha-D-mannose + G10526  (endoplasmic reticulum)
   Genes: A0A3F2Y7Q7_DEKBR
   Note: NOTES: added after new annotation (PR #142)

483. GDP-mannose:glycolipid 1,2-alpha-D-mannosyltransferase (reversible) (r_4310_REV), EC 2.4.1.131
   2 H+ + 2 GDP + G10526 -> 2 GDP-alpha-D-mannose + G00005  (endoplasmic reticulum)
   Genes: A0A3F2Y7Q7_DEKBR
   Note: NOTES: added after new annotation (PR #142)

484. GDP-D-mannose:D-Man-alpha-(1->3)-D-Man-beta-(1->4)-D-GlcNAc-beta-(1->4)-D-GlcNAc-diphosphodolichol alpha-6-mannosyltransferase (reversible) (r_4244_REV), EC 2.4.1.132, 2.4.1.257
   H+ + GDP + G00005 -> GDP-alpha-D-mannose + G00004  (endoplasmic reticulum)
   Genes: A0A3F2Y3M9_DEKBR
   Note: NOTES: added after new annotation (PR #142)

485. Alpha-1,3/1,6-mannosyltransferase ALG2 (EC 2.4.1.132) (EC 2.4.1.257) (Asparagine-linked glycosylation protein 2) (GDP-Man:Man(1)GlcNAc(2)-PP-Dol alpha-1,3-mannosyltransferase) (GDP-Man:Man(1)GlcNAc(2)-PP-dolichol mannosyltransferase) (GDP-Man:Man(2)GlcNAc(2)-PP-Dol alpha-1,6-mannosyltransferase) (reversible) (r_4243_REV)
   H+ + GDP + G00004 -> GDP-alpha-D-mannose + G00003  (endoplasmic reticulum)
   Genes: A0A3F2Y3M9_DEKBR
   Note: NOTES: added after new annotation (PR #142)

486. alpha 1,2-mannosyloligosaccharide alpha-D-mannohydrolase (reversible) (No1) (r_4272_REVNo1)
   G10694 [endoplasmic reticulum] + D-mannose [endoplasmic reticulum] + 3.8052e-11 prot_A0A3F2Y9G7 [cytoplasm] -> H2O [endoplasmic reticulum] + G00011 [endoplasmic reticulum]
   Genes: A0A3F2Y9G7_DEKBR

487. UDP-D-glucose transport (reversible) (r_4627_REV)
   UDP-D-glucose [endoplasmic reticulum] -> UDP-D-glucose [cytoplasm]
   Note: NOTES: added after Gapfilling (PR #185); MNXR105071

488. 1,6-beta-glucan synthase (r_0006)
   UDP-D-glucose [cytoplasm] -> (1->6)-beta-D-glucan [cell envelope] + H+ [cytoplasm] + UDP [cytoplasm]
   Genes: A0A3F2Y9M9_DEKBR

489. carbohydrate pseudoreaction (r_4048)
   0.758047 (1->3)-beta-D-glucan [cell envelope] + 0.253277 (1->6)-beta-D-glucan [cell envelope] + 0.366017 glycogen [cytoplasm] + 0.719993 mannan [cytoplasm] + 0.140037 trehalose [cytoplasm] -> carbohydrate [cytoplasm]

490. UDP-D-glucose transport (r_4627)
   UDP-D-glucose [cytoplasm] -> UDP-D-glucose [endoplasmic reticulum]
   Note: NOTES: added after Gapfilling (PR #185); MNXR105071

491. "UDP-glucose 4,6-hydro-lyase (UDP-4-dehydro-6-deoxy-D-glucose-forming)" (r_4906), EC 4.2.1.76
   UDP-D-glucose -> H2O + UDP-4-dehydro-6-deoxy-alpha-D-glucose  (cytoplasm)
   Genes: Dekkera_bruxellensis@Seq_565

492. UDP-glucose:ergosterol glucosyltransferase (No1) (r_1068No1)
   ergosterol + UDP-D-glucose + 4.2696e-07 prot_A0A3F2Y2Q2 -> ergosterol 3-beta-D-glucoside + H+ + UDP  (cytoplasm)
   Genes: A0A3F2Y2Q2_DEKBR

493. nucleoside-diphosphatase (GDP), Golgi (r_0810), EC 3.6.1.42
   GDP + H2O -> GMP + H+ + phosphate  (Golgi)
   Genes: A0A3F2Y253_DEKBR

494. GDP-mannose antiport (r_1165)
   GDP-alpha-D-mannose [cytoplasm] + GMP [Golgi] -> GDP-alpha-D-mannose [Golgi] + GMP [cytoplasm]
   Genes: A0A3F2Y1T7_DEKBR

495. GDP-alpha-D-mannose transport (reversible) (r_1803_REV)
   GDP-alpha-D-mannose [Golgi] -> GDP-alpha-D-mannose [cytoplasm]
   Genes: A0A3F2Y1T7_DEKBR

496. GDP-alpha-D-mannose transport (r_1803)
   GDP-alpha-D-mannose [cytoplasm] -> GDP-alpha-D-mannose [Golgi]
   Genes: A0A3F2Y1T7_DEKBR

497. GMP transport via proton symport (reversible) (r_4451_REV)
   GMP [cytoplasm] + H+ [cytoplasm] -> H+ [extracellular] + GMP [extracellular]
   Note: NOTES: added after the Biolog update (PR #149); seed:rxn05471;GMP_P Source

498. GMP transport via proton symport (r_4451)
   H+ [extracellular] + GMP [extracellular] -> GMP [cytoplasm] + H+ [cytoplasm]
   Note: NOTES: added after the Biolog update (PR #149); seed:rxn05471;GMP_P Source

499. thioredoxin (r_1037), EC 1.11.1.15
   hydrogen peroxide + TRX1 -> 2 H2O + TRX1 disulphide  (nucleus)
   Genes: A0A3F2Y9W2_DEKBR and Dekkera_bruxellensis@Seq_4514

500. spontaneous kynurenic acid to quinaldic acid (r_2113)
   kynurenic acid -> quinaldic acid  (cytoplasm)

501. spontaneous 2-amino-3-carboxymuconate-6-semialdehyde to quinolinate (r_2114)
   2-amino-3-carboxymuconate-6-semialdehyde -> H2O + quinolinate  (cytoplasm)

502. quinolinate transport (r_2036)
   quinolinate [cytoplasm] -> quinolinate [mitochondrion]

503. quinolinate transport (reversible) (r_2036_REV)
   quinolinate [mitochondrion] -> quinolinate [cytoplasm]

504. 2-enoyl-CoA hydratase (3-hydroxydecanoyl-CoA) (r_2248), EC 1.1.1.n12, 4.2.1.119
   H2O + trans-dec-2-enoyl-CoA -> (R)-3-hydroxydecanoyl-CoA  (peroxisome)
   Genes: A0A3F2Y8I3_DEKBR

505. 3-hydroxyacyl-CoA dehydrogenase (3-oxodecanoyl-CoA) (r_2266), EC 1.1.1.n12, 4.2.1.119
   (R)-3-hydroxydecanoyl-CoA + NAD -> 3-oxodecanoyl-CoA + H+ + NADH  (peroxisome)
   Genes: A0A3F2Y8I3_DEKBR

506. 2-enoyl-CoA hydratase (3-hydroxydodecanoyl-CoA) (r_2249), EC 1.1.1.n12, 4.2.1.119
   H2O + trans-dodec-2-enoyl-CoA -> (R)-3-hydroxylauroyl-CoA  (peroxisome)
   Genes: A0A3F2Y8I3_DEKBR

507. 3-hydroxyacyl-CoA dehydrogenase (3-oxododecanoyl-CoA) (r_2267), EC 1.1.1.n12, 4.2.1.119
   (R)-3-hydroxylauroyl-CoA + NAD -> 3-oxolauroyl-CoA + H+ + NADH  (peroxisome)
   Genes: A0A3F2Y8I3_DEKBR

508. 2-enoyl-CoA hydratase (3-hydroxytetradecanoyl-CoA) (r_2250), EC 1.1.1.n12, 4.2.1.119
   H2O + trans-tetradec-2-enoyl-CoA -> (S)-3-hydroxytetradecanoyl-CoA  (peroxisome)
   Genes: A0A3F2Y8I3_DEKBR

509. 3-hydroxyacyl-CoA dehydrogenase (3-oxotetradecanoyl-CoA) (r_0057), EC 1.1.1.n12, 4.2.1.119
   (S)-3-hydroxytetradecanoyl-CoA + NAD -> 3-oxotetradecanoyl-CoA + H+ + NADH  (peroxisome)
   Genes: A0A3F2Y8I3_DEKBR

510. 2-enoyl-CoA hydratase (3-hydroxyhexadecanoyl-CoA) (r_2251), EC 1.1.1.n12, 4.2.1.119
   H2O + hexadec-2-enoyl-CoA -> (S)-3-hydroxypalmitoyl-CoA  (peroxisome)
   Genes: A0A3F2Y8I3_DEKBR

511. 3-hydroxyacyl-CoA dehydrogenase (3-oxohexadecanoyl-CoA) (r_2268), EC 1.1.1.n12, 4.2.1.119
   (S)-3-hydroxypalmitoyl-CoA + NAD -> 3-oxopalmitoyl-CoA + H+ + NADH  (peroxisome)
   Genes: A0A3F2Y8I3_DEKBR